D-glucarate degradation in Prauserella marina

Class: Carbohydrate acid metabolism. Proteins placed by automatic annotation (unreviewed entries).

Sub-pathway: 2,5-dioxopentanoate from D-glucarate
Step 2 of 2: 5-dehydro-4-deoxyglucarate dehydratase (EC 4.2.1.41). Genes: SAMN05421630_102397 (A0A1G6M829)
  5-dehydro-4-deoxy-D-glucarate + H(+) = 2,5-dioxopentanoate + CO2 + H2O [RHEA:24608]
